Glycogen biosynthesis in Thermodesulfitimonas autotrophica

Class: Glycan biosynthesis. Proteins placed by automatic annotation (unreviewed entries).

Member: starch synthase (EC 2.4.1.21). Genes: glgA (EDD75_0548, A0A3N5BJ50)
  [(1->4)-alpha-D-glucosyl](n) + ADP-alpha-D-glucose = [(1->4)-alpha-D-glucosyl](n+1) + ADP + H(+) [RHEA:18189]
